RNA processing > organelle machinery > pre-mRNA splicing > plastidial RNA splicing > splicing factor (OTP51)
Populus trichocarpa, MapMan bin assignment (PLAZA 5.0)

Identifier: 16.11.4.1.4
Parent bin: RNA processing > organelle machinery > pre-mRNA splicing > plastidial RNA splicing

Genes assigned to this bin (1):
- LOC7457516 (pentatricopeptide repeat-containing protein At2g15820, chloroplastic)
